Organism: Populus trichocarpa
Source: PlantRegMap
Method: promoter motif matches that lie in conserved elements or pass the FunTFBS conservation filter

Targets with a functional binding site (FunTFBS) (15):
Potri.013G013200, Potri.T168100, Potri.002G248600, Potri.018G027200, Potri.001G140200, Potri.001G146200, Potri.019G018100, Potri.013G128900, Potri.014G148700, Potri.011G075600, Potri.010G184500, Potri.006G094900, Potri.004G032600, Potri.007G027100, Potri.002G182100

Targets with a motif in a conserved element (35):
Potri.001G017400, Potri.001G043100, Potri.001G122500, Potri.001G325200, Potri.001G460800, Potri.002G014700, Potri.002G138800, Potri.002G143900, Potri.003G094000, Potri.005G154700, Potri.005G154800, Potri.006G010400, Potri.006G040300, Potri.006G069500, Potri.006G100400, Potri.006G246100, Potri.007G041500, Potri.007G101900, Potri.007G136100, Potri.007G136300, Potri.008G165600, Potri.009G102700, Potri.010G197400, Potri.010G228600, Potri.010G245700,
Potri.011G101900, Potri.013G046100, Potri.013G137800, Potri.013G137900, Potri.013G142900, Potri.016G067700, Potri.017G077300, Potri.018G131500, Potri.T090700, Potri.T093600

Regulon: Potri.019G020900 targets
